Glycolysis in Candidatus Hamiltonella defensa 5AT (Acyrthosiphon pisum)

Class: Carbohydrate degradation. Proteins placed by automatic annotation (unreviewed entries).

Sub-pathway: D-glyceraldehyde 3-phosphate and glycerone phosphate from D-glucose
Step 4 of 4: fructose-bisphosphate aldolase (EC 4.1.2.13). Genes: fbaA (HDEF_1539, C4K6G5)
  beta-D-fructose 1,6-bisphosphate = D-glyceraldehyde 3-phosphate + dihydroxyacetone phosphate [RHEA:14729]

Sub-pathway: D-glyceraldehyde 3-phosphate from glycerone phosphate
Step 1 of 1: triose-phosphate isomerase (EC 5.3.1.1). Genes: tpiA (HDEF_0053, C4K8J1)
  D-glyceraldehyde 3-phosphate = dihydroxyacetone phosphate [RHEA:18585]

Sub-pathway: pyruvate from D-glyceraldehyde 3-phosphate
Step 2 of 5: phosphoglycerate kinase (EC 2.7.2.3). Genes: pgk (HDEF_1540, C4K6G6)
  (2R)-3-phosphoglycerate + ATP = (2R)-3-phospho-glyceroyl phosphate + ADP [RHEA:14801]
Step 5 of 5: pyruvate kinase (EC 2.7.1.40). Genes: pykF (HDEF_0803, C4K4N6)
  pyruvate + ATP = phosphoenolpyruvate + ADP + H(+) [RHEA:18157]
